Pathway: Thiamine metabolism - Deinococcus maricopensis
KEGG pathway dmr00730
Organism: Deinococcus maricopensis (Prokaryotes > Bacteria > Deinococcota > Deinococcus)
Derived from the reference map by orthology, which does not show that the pathway is active here.
Class: Metabolism > Metabolism of cofactors and vitamins

Thiamine biosynthesis, prokaryotes, AIR (+ DXP/glycine) => TMP/TPP (module M00895, partly present)
Step 1: Sulfur-carrier protein => Adenylyl-[sulfur-carrier protein]. Reaction R07459. No gene is listed for this step.
Step 2: Adenylyl-[sulfur-carrier protein] => Thiocarboxy-[sulfur-carrier protein]. Reaction R07461. No gene is listed for this step.
Step 3: New starting compound: Glycine => Iminoglycine. Glycine + Oxygen <=> Iminoglycine + Hydrogen peroxide (R07463, EC 1.4.3.19). Catalysed by glycine oxidase: Deima_2208.
Step 4: 1-Deoxy-D-xylulose 5-phosphate + Iminoglycine + Thiocarboxy-[sulfur-carrier protein] => 2-[(2R,5Z)-2-Carboxy-4-methylthiazol-5(2H)-ylidene]ethyl phosphate. 1-Deoxy-D-xylulose 5-phosphate + Iminoglycine + Thiocarboxy-[sulfur-carrier protein] <=> 2-[(2R,5Z)-2-Carboxy-4-methylthiazol-5(2H)-ylidene]ethyl phosphate + Sulfur-carrier protein + 2 H2O (R10247, EC 2.8.1.10). Catalysed by thiazole synthase: Deima_2209.
Step 5: 2-[(2R,5Z)-2-Carboxy-4-methylthiazol-5(2H)-ylidene]ethyl phosphate => 2-(2-Carboxy-4-methylthiazol-5-yl)ethyl phosphate. Reaction R09977. No gene is listed for this step.
Step 6: New starting compound: Aminoimidazole ribotide => 4-Amino-2-methyl-5-(phosphooxymethyl)pyrimidine. Aminoimidazole ribotide + S-Adenosyl-L-methionine <=> 4-Amino-2-methyl-5-(phosphooxymethyl)pyrimidine + 5'-Deoxyadenosine + L-Methionine + Formate + CO (R03472, EC 4.1.99.17). Catalysed by phosphomethylpyrimidine synthase: Deima_2212.
Step 7: 4-Amino-2-methyl-5-(phosphooxymethyl)pyrimidine => 4-Amino-5-hydroxymethyl-2-methylpyrimidine diphosphate. ATP + 4-Amino-2-methyl-5-(phosphooxymethyl)pyrimidine <=> ADP + 4-Amino-5-hydroxymethyl-2-methylpyrimidine diphosphate (R04509, EC 2.7.4.7). Catalysed by hydroxymethylpyrimidine/phosphomethylpyrimidine kinase: Deima_2214.
Step 8: 4-Amino-5-hydroxymethyl-2-methylpyrimidine diphosphate + 2-(2-Carboxy-4-methylthiazol-5-yl)ethyl phosphate => Thiamin monophosphate. 4-Amino-5-hydroxymethyl-2-methylpyrimidine diphosphate + 2-(2-Carboxy-4-methylthiazol-5-yl)ethyl phosphate <=> Thiamin monophosphate + Diphosphate + CO2 (R10712, EC 2.5.1.3). Catalysed by thiamine-phosphate pyrophosphorylase: Deima_2211.
Step 9: Thiamin monophosphate => Thiamin diphosphate. Reaction R00617. No gene is listed for this step.

Thiamine salvage pathway, HMP/HET => TMP (module M00899, partly present)
Step 1: 5-(2-Hydroxyethyl)-4-methylthiazole => 4-Methyl-5-(2-phosphooxyethyl)thiazole. Reaction R04448. No gene is listed for this step.
Step 2: New starting compound: 4-Amino-5-hydroxymethyl-2-methylpyrimidine => 4-Amino-2-methyl-5-(phosphooxymethyl)pyrimidine. ATP + 4-Amino-5-hydroxymethyl-2-methylpyrimidine <=> ADP + 4-Amino-2-methyl-5-(phosphooxymethyl)pyrimidine (R03471, EC 2.7.1.49). Catalysed by hydroxymethylpyrimidine/phosphomethylpyrimidine kinase: Deima_2214.
Step 3: 4-Amino-2-methyl-5-(phosphooxymethyl)pyrimidine => 4-Amino-5-hydroxymethyl-2-methylpyrimidine diphosphate. Reaction R04509 (Deima_2214), as in step 7 of module M00895.
Step 4: 4-Amino-5-hydroxymethyl-2-methylpyrimidine diphosphate + 4-Methyl-5-(2-phosphooxyethyl)thiazole => Thiamin monophosphate. 4-Amino-5-hydroxymethyl-2-methylpyrimidine diphosphate + 4-Methyl-5-(2-phosphooxyethyl)thiazole <=> Diphosphate + Thiamin monophosphate (R03223, EC 2.5.1.3). Catalysed by thiamine-phosphate pyrophosphorylase: Deima_2211.

Further reactions
* Thiamin monophosphate => Thiamine. Thiamin monophosphate + H2O <=> Thiamine + Orthophosphate (R02135, EC 3.1.3.1, 3.1.3.100). Catalysed by alkaline phosphatase: Deima_1628; ribosome biogenesis GTPase / thiamine phosphate phosphatase: Deima_0274.
* Thiamine => Thiamin diphosphate. ATP + Thiamine <=> AMP + Thiamin diphosphate (R00619, EC 2.7.6.2). Catalysed by thiamine pyrophosphokinase: Deima_1016.
* Thiamin diphosphate => Thiamin monophosphate. Thiamin diphosphate + H2O <=> Thiamin monophosphate + Orthophosphate (R00615, EC 3.6.1.-). Catalysed by ribosome biogenesis GTPase / thiamine phosphate phosphatase: Deima_0274.
* Thiamin diphosphate => Thiamin triphosphate. Thiamin diphosphate + ADP <=> Thiamin triphosphate + AMP (R11319, EC 2.7.4.3). Catalysed by adenylate kinase: Deima_2919.
* D-Glyceraldehyde 3-phosphate + Pyruvate => 1-Deoxy-D-xylulose 5-phosphate. Pyruvate + D-Glyceraldehyde 3-phosphate <=> 1-Deoxy-D-xylulose 5-phosphate + CO2 (R05636, EC 2.2.1.7). Catalysed by 1-deoxy-D-xylulose-5-phosphate synthase: Deima_2205.
* [Enzyme]-cysteine + L-Cysteine => [Enzyme]-S-sulfanylcysteine. [Enzyme]-cysteine + L-Cysteine <=> [Enzyme]-S-sulfanylcysteine + L-Alanine (R07460, EC 2.8.1.7). Catalysed by cysteine desulfurase: Deima_0942.
